Organism: Paenibacillus spiritus. Proteins placed by automatic annotation (unreviewed entries).

Sub-pathway: 2-hydroxy-3-oxobutyl phosphate from D-ribulose 5-phosphate
Step 1 of 1: 3,4-dihydroxy-2-butanone-4-phosphate synthase (EC 4.1.99.12); GTP cyclohydrolase II (EC 3.5.4.25). Genes: ribBA (F4V43_02690, A0A5J5GI87)
  D-ribulose 5-phosphate = (2S)-2-hydroxy-3-oxobutyl phosphate + formate + H(+) [RHEA:18457]
  GTP + 4 H2O = 2,5-diamino-6-hydroxy-4-(5-phosphoribosylamino)-pyrimidine + formate + 2 phosphate + 3 H(+) [RHEA:23704]

Sub-pathway: 5-amino-6-(D-ribitylamino)uracil from GTP
Step 1 of 4: GTP cyclohydrolase II (EC 3.5.4.25). Genes: F4V43_06555 (A0A5J5GEG4)
  GTP + 4 H2O = 2,5-diamino-6-hydroxy-4-(5-phosphoribosylamino)-pyrimidine + formate + 2 phosphate + 3 H(+) [RHEA:23704]
Step 2 of 4: diaminohydroxyphosphoribosylaminopyrimidine deaminase (EC 3.5.4.26); 5-amino-6-(5-phosphoribosylamino)uracil reductase (EC 1.1.1.193). Genes: ribD (F4V43_02700, A0A5J5GIU2)
  2,5-diamino-6-hydroxy-4-(5-phosphoribosylamino)-pyrimidine + H2O + H(+) = 5-amino-6-(5-phospho-D-ribosylamino)uracil + NH4(+) [RHEA:21868]
  5-amino-6-(5-phospho-D-ribitylamino)uracil + NADP(+) = 5-amino-6-(5-phospho-D-ribosylamino)uracil + NADPH + H(+) [RHEA:17845]

Sub-pathway: riboflavin from 2-hydroxy-3-oxobutyl phosphate and 5-amino-6-(D-ribitylamino)uracil
Step 1 of 2: 6,7-dimethyl-8-ribityllumazine synthase (EC 2.5.1.78). Genes: ribH (F4V43_02685, A0A5J5GGX4)
  (2S)-2-hydroxy-3-oxobutyl phosphate + 5-amino-6-(D-ribitylamino)uracil = 6,7-dimethyl-8-(1-D-ribityl)lumazine + phosphate + 2 H2O + H(+) [RHEA:26152]

Pathway: riboflavin biosynthesis (cofactor biosynthesis) in Paenibacillus spiritus.
